# Chloroalkane and chloroalkene degradation - Pseudoalteromonas marina
KEGG pathway pmaa00625
Organism: Pseudoalteromonas marina (Prokaryotes > Bacteria > other Gammaproteobacteria > Pseudoalteromonas)
Projected from a reference pathway through KEGG orthologs, so not all of it need apply to this organism.
Class: Metabolism > Xenobiotics biodegradation and metabolism

Reactions
  Chloroacetic acid => Glycolate. Chloroacetic acid + H2O <=> Glycolate + Hydrochloric acid (R05287, EC 3.8.1.2). Catalysed by 2-haloacid dehalogenase: CPA52_06220.
  trans-3-Chloro-2-propene-1-ol => trans-3-Chloroallyl aldehyde. trans-3-Chloro-2-propene-1-ol + NAD+ <=> trans-3-Chloroallyl aldehyde + NADH + H+ (R05233, EC 1.1.1.1). Catalysed by S-(hydroxymethyl)glutathione dehydrogenase / alcohol dehydrogenase: CPA52_07450.
  cis-3-Chloro-2-propene-1-ol => cis-3-Chloroallyl aldehyde. cis-3-Chloro-2-propene-1-ol + NAD+ <=> cis-3-Chloroallyl aldehyde + NADH + H+ (R05234, EC 1.1.1.1). Catalysed by S-(hydroxymethyl)glutathione dehydrogenase / alcohol dehydrogenase: CPA52_07450.
